Steroid hormone biosynthesis in Herpetosiphon aurantiacus (strain ATCC 23779 / DSM 785)
Subsystem of Path2Models BMID000000140310, a genome-scale metabolic model of Herpetosiphon aurantiacus (strain ATCC 23779 / DSM 785). It holds 9 reactions and 3 genes.
The model assigns no subsystems; reactions are grouped by the KEGG pathway of their KEGG reaction, so a group may be only a fragment of its pathway. Arrows are two-way because the pipeline did not curate directions.

reaction | equation | compartment | EC | gene rule | PMID
Pregnenolone:NAD+ 3-oxidoreductase | H(+) + NADH(2-) + progesterone <=> pregnenolone + NAD(+) | intracellular | 1.1.1.145, 1.1.1.51, 5.3.3.1 | MetaCyc_GHYA_4756_MONOMER | -
19-oxotestosterone,reduced-flavoprotein:oxygen oxidoreductase (aromatizing, formate-forming) | H2O + an oxidized flavoprotein + 17beta-estradiol + formate <=> a reduced flavoprotein + 19-oxo-testosterone + dioxygen | intracellular | 1.14.14.1 | MetaCyc_GHYA_2044_MONOMER | -
testosterone,reduced-flavoprotein:oxygen 19-oxidoreductase | H2O + an oxidized flavoprotein + 19-hydroxytestosterone <=> a reduced flavoprotein + testosterone + dioxygen | intracellular | 1.14.14.1 | MetaCyc_GHYA_2044_MONOMER | -
androstenedione,reduced-flavoprotein:oxygen 19-oxidoreductase | H2O + an oxidized flavoprotein + 19-hydroxyandrost-4-ene-3,17-dione <=> a reduced flavoprotein + androstenedione + dioxygen | intracellular | 1.14.14.1 | MetaCyc_GHYA_2044_MONOMER | -
19-hydroxytestosterone,reduced-flavoprotein:oxygen 19-oxidoreductase | 2 H2O + an oxidized flavoprotein + 19-oxo-testosterone <=> a reduced flavoprotein + 19-hydroxytestosterone + dioxygen | intracellular | 1.14.14.1 | MetaCyc_GHYA_2044_MONOMER | -
19-hydroxyandrostenedione,reduced-flavoprotein:oxygen 19-oxidoreductase | 2 H2O + an oxidized flavoprotein + 3,17-dioxoandrost-4-en-19-al <=> a reduced flavoprotein + dioxygen + 19-hydroxyandrost-4-ene-3,17-dione | intracellular | 1.14.14.1 | MetaCyc_GHYA_2044_MONOMER | -
19-oxoandrostenedione,reduced-flavoprotein:oxygen oxidoreductase (aromatizing, formate-forming) | H2O + an oxidized flavoprotein + estrone + formate <=> a reduced flavoprotein + 3,17-dioxoandrost-4-en-19-al + dioxygen | intracellular | 1.14.14.1 | MetaCyc_GHYA_2044_MONOMER | -
Testosterone:NADP+ 17-oxidoreductase | H(+) + androstenedione + NADPH <=> testosterone + NADP(+) | intracellular | 1.1.1.239, 1.1.1.51, 1.1.1.62, 1.1.1.63, 1.1.1.64 | MetaCyc_GHYA_4756_MONOMER | -
Androsterone:NADP+ oxidoreductase | H(+) + 5alpha-androstane-3,17-dione + NADPH <=> NADP(+) + androsterone | intracellular | 1.1.1.209, 1.1.1.213, 1.1.1.50 | MetaCyc_GHYA_364_MONOMER | -

Genes: MetaCyc_GHYA_4756_MONOMER, MetaCyc_GHYA_2044_MONOMER, MetaCyc_GHYA_364_MONOMER